# Homologous recombination - Corynebacterium ulcerans 809
KEGG pathway cuc03440
Organism: Corynebacterium ulcerans 809 (Prokaryotes > Bacteria > Actinomycetota > Corynebacterium)
Projected from a reference pathway through KEGG orthologs, so not all of it need apply to this organism.
Class: Genetic Information Processing > Replication and repair

Homologous recombination (HR) is essential for the accurate repair of DNA double-strand breaks (DSBs), potentially lethal lesions. HR takes place in the late S-G2 phase of the cell cycle and involves the generation of a single-stranded region of DNA, followed by strand invasion, formation of a Holliday junction, DNA synthesis using the intact strand as a template, branch migration and resolution. It is investigated that RecA/Rad51 family proteins play a central role. The breast cancer susceptibility protein Brca2 and the RecQ helicase BLM (Bloom syndrome mutated) are tumor suppressors that maintain genome integrity, at least in part, through HR.

[Genes]
CULC809_01694: hypothetical protein [K03111]
ssb (CULC809_02113): Single-stranded DNA-binding protein [K03111]
recF (CULC809_00003): DNA replication and repair protein [K03629]
CULC809_01605: DNA repair protein [K03584]
recR (CULC809_00197): recombination protein [K06187]
recA (CULC809_01347): recombinase [K03553]
polA (CULC809_00985): DNA polymerase I [K02335; EC 2.7.7.7]
ruvA (CULC809_01272): holliday junction resolvasome helicase subunit [K03550]
ruvB (CULC809_01271): holliday junction resolvasome helicase subunit [K03551; EC 5.6.2.4]
ruvC (CULC809_01273): crossover junction endodeoxyribonuclease [K01159; EC 3.1.21.10]
recG (CULC809_00974): ATP-dependent DNA helicase [K03655; EC 5.6.2.4]
dnaE (CULC809_01478): DNA polymerase III alpha subunit [K02337; EC 2.7.7.7]
dnaN (CULC809_00002): DNA polymerase III beta subunit [K02338; EC 2.7.7.7]
dnaX (CULC809_00195): DNA polymerase III gamma and tau subunit [K02343; EC 2.7.7.7]
holA (CULC809_01653): DNA polymerase III delta subunit [K02340; EC 2.7.7.7]
holB (CULC809_00272): DNA polymerase III delta' subunit [K02341; EC 2.7.7.7]
dnaQ (CULC809_00207): DNA polymerase III epsilon subunit [K02342; EC 2.7.7.7]
CULC809_00914: hypothetical protein [K02342; EC 2.7.7.7]
CULC809_00947: hypothetical protein [K02342; EC 2.7.7.7]
CULC809_01471: hypothetical protein [K02342; EC 2.7.7.7]
priA (CULC809_01223): primosomal protein N' [K04066; EC 5.6.2.4]
